DUMP biosynthesis in Geothermobacter hydrogeniphilus

Class: Pyrimidine metabolism. Proteins placed by automatic annotation (unreviewed entries).

Sub-pathway: dUMP from dCTP (dUTP route)
Step 2 of 2: dUTP diphosphatase (EC 3.6.1.23). Genes: dut (B5V00_00930, A0A1X0YEC4)
  dUTP + H2O = dUMP + diphosphate + H(+) [RHEA:10248]
